ESAM: predicted functional interactions
Reactome functional interaction network. Organism: Homo sapiens.

ESAM has a predicted functional interaction (classifier score) with CEACAM6 (0.89), ENG (0.93), VWF (0.91).